Zosma13g00280 targets
Zostera marina, PlantRegMap

Method: promoter scan with the factor's binding motif, no further support

Genes with the motif in their promoter (309):
Zosma301g00020, Zosma81g01100, Zosma105g00420, Zosma162g00360, Zosma148g00060, Zosma74g00530, Zosma18g00230, Zosma1g01110, Zosma68g00610, Zosma16g00620, Zosma495g00080, Zosma148g00040, Zosma53g00260, Zosma15g01080, Zosma8g00880, Zosma376g00150, Zosma107g00250, Zosma52g01180, Zosma91g00450, Zosma123g00580, Zosma51g00450, Zosma228g00260, Zosma199g00130, Zosma44g01440, Zosma33g00480,
Zosma97g00540, Zosma243g00120, Zosma299g00030, Zosma64g00150, Zosma8g00010, Zosma118g00400, Zosma13g00730, Zosma93g00780, Zosma2g00480, Zosma169g00190, Zosma228g00040, Zosma55g00540, Zosma66g00660, Zosma22g00900, Zosma14g00800, Zosma314g00110, Zosma72g00070, Zosma89g00700, Zosma200g00330, Zosma28g01030, Zosma163g00220, Zosma1216g00020, Zosma107g00840, Zosma45g00220, Zosma45g00190,
Zosma224g00170, Zosma81g00980, Zosma68g00520, Zosma34g00420, Zosma90g00290, Zosma56g01480, Zosma70g00730, Zosma91g00270, Zosma21g00370, Zosma31g00120, Zosma1g03220, Zosma15g00160, Zosma44g00830, Zosma121g00020, Zosma26g00510, Zosma15g01630, Zosma16g00240, Zosma29g00570, Zosma48g00850, Zosma22g00840, Zosma35g00680, Zosma3g00700, Zosma50g00510, Zosma3g00090, Zosma114g00840,
Zosma223g00240, Zosma74g00500, Zosma74g00520, Zosma264g00330, Zosma30g00980, Zosma64g00180, Zosma96g00630, Zosma217g00090, Zosma92g00370, Zosma210g00060, Zosma294g00190, Zosma366g00020, Zosma72g00290, Zosma4297g00010, Zosma15g01020, Zosma1g01340, Zosma17g00750, Zosma3802g00010, Zosma264g00070, Zosma286g00030, Zosma170g00330, Zosma99g01000, Zosma151g00220, Zosma69g00640, Zosma5g02280,
Zosma72g00180, Zosma184g00120, Zosma291g00110, Zosma409g00070, Zosma30g00940, Zosma345g00110, Zosma178g00480, Zosma418g00100, Zosma33g00980, Zosma88g00510, Zosma24g01560, Zosma86g00490, Zosma129g00190, Zosma6g02310, Zosma41g01120, Zosma84g00580, Zosma25g01470, Zosma106g00330, Zosma409g00050, Zosma350g00040, Zosma18g00250, Zosma181g00130, Zosma27g00520, Zosma383g00120, Zosma104g00170,
Zosma20g00740, Zosma80g00180, Zosma91g00260, Zosma199g00120, Zosma64g00390, Zosma174g00360, Zosma38g01220, Zosma19g00880, Zosma123g00170, Zosma106g00210, Zosma31g01080, Zosma4g01830, Zosma13g00460, Zosma14g01270, Zosma182g00190, Zosma168g00060, Zosma23g00560, Zosma235g00290, Zosma426g00010, Zosma27g00460, Zosma116g00770, Zosma1g00900, Zosma146g00510, Zosma26g01450, Zosma99g00320,
Zosma193g00250, Zosma401g00010, Zosma120g00220, Zosma112g00160, Zosma366g00180, Zosma28g00400, Zosma225g00120, Zosma166g00200, Zosma26g01510, Zosma122g00690, Zosma111g00220, Zosma43g00410, Zosma328g00020, Zosma323g00130, Zosma46g00650, Zosma13g00200, Zosma39g00260, Zosma165g00150, Zosma114g00070, Zosma110g00240, Zosma10g01500, Zosma379g00130, Zosma127g00300, Zosma342g00050, Zosma26g00320,
Zosma123g00100, Zosma81g00010, Zosma10g01120, Zosma10g00070, Zosma96g00770, Zosma144g00150, Zosma73g00010, Zosma292g00140, Zosma81g00970, Zosma10g01710, Zosma59g00780, Zosma56g00610, Zosma307g00260, Zosma81g00870, Zosma25g00170, Zosma255g00090, Zosma475g00030, Zosma150g00120, Zosma495g00090, Zosma68g00710, Zosma178g00300, Zosma26g01520, Zosma44g00480, Zosma25g00610, Zosma114g00660,
Zosma258g00240, Zosma6g01370, Zosma22g01540, Zosma163g00260, Zosma93g00980, Zosma37g00260, Zosma81g00960, Zosma62g00400, Zosma2195g00010, Zosma7g01640, Zosma111g00230, Zosma391g00050, Zosma64g00840, Zosma87g00860, Zosma177g00220, Zosma132g00350, Zosma105g00110, Zosma57g00480, Zosma246g00200, Zosma76g00250, Zosma330g00120, Zosma64g00190, Zosma89g00160, Zosma122g00750, Zosma454g00010,
Zosma129g00060, Zosma69g00880, Zosma26g01460, Zosma148g00390, Zosma3g00140, Zosma185g00040, Zosma200g00290, Zosma440g00070, Zosma121g00470, Zosma69g00630, Zosma19g01420, Zosma177g00230, Zosma7g00830, Zosma428g00020, Zosma132g00180, Zosma1g01790, Zosma74g00370, Zosma32g00730, Zosma60g00520, Zosma34g00900, Zosma6g01940, Zosma69g00330, Zosma30g00950, Zosma59g00640, Zosma99g00430,
Zosma303g00030, Zosma66g00680, Zosma122g00710, Zosma122g00700, Zosma83g00500, Zosma129g00070, Zosma162g00480, Zosma154g00240, Zosma150g00200, Zosma26g00690, Zosma56g01050, Zosma121g00010, Zosma61g00080, Zosma20g01110, Zosma211g00170, Zosma64g00360, Zosma452g00190, Zosma106g00680, Zosma104g00160, Zosma495g00100, Zosma20g00370, Zosma340g00170, Zosma110g00250, Zosma94g00510, Zosma209g00450,
Zosma3g00760, Zosma58g00670, Zosma72g00650, Zosma64g00400, Zosma1g01425, Zosma213g00210, Zosma783g00010, Zosma56g00480, Zosma154g00230, Zosma181g00100, Zosma44g00360, Zosma215g00150, Zosma452g00180, Zosma91g00580, Zosma122g00560, Zosma342g00010, Zosma80g00420, Zosma34g00620, Zosma13g01150, Zosma183g00300, Zosma264g00080, Zosma228g00030, Zosma91g00170, Zosma52g00590, Zosma126g00130,
Zosma224g00160, Zosma63g00530, Zosma101g00410, Zosma33g00470, Zosma20g00730, Zosma142g00270, Zosma291g00230, Zosma2g03320, Zosma33g01330
